Organism: Triticum aestivum
Source: MapMan bin assignment (PLAZA 5.0)

Genes assigned to this bin (6):
LOC100873125 LOC123060361 LOC123068891 LOC123077417 LOC123085762 LOC123097580

MapMan bin: Nutrient uptake > phosphorus assimilation > phosphate signalling > transcription factor (PHR1)
Identifier: 25.3.1.1
Parent bin: Nutrient uptake > phosphorus assimilation > phosphate signalling
